Organism: Citrus clementina
Source: MapMan bin assignment (PLAZA 5.0)

Genes assigned to this bin (4):
- LOC18049016 (protein KINESIN LIGHT CHAIN-RELATED 1)
- LOC18047260 (protein KINESIN LIGHT CHAIN-RELATED 3)
- LOC18050678 (protein KINESIN LIGHT CHAIN-RELATED 2)
- LOC18047471 (protein KINESIN LIGHT CHAIN-RELATED 1)

MapMan bin: Cell wall organisation > cellulose > cellulose synthase complex (CSC) > microtubule-dependent CSC insertion > regulatory protein (CMU)
Identifier: 21.1.1.4.3
Parent bin: Cell wall organisation > cellulose > cellulose synthase complex (CSC) > microtubule-dependent CSC insertion
